MapMan bin: Cellular respiration > oxidative phosphorylation > cytochrome c oxidase complex > accessory assembly components > metallochaperone component HCC/SCO1
Species: Triticum dicoccoides
Database: MapMan bin assignment (PLAZA 5.0)
Identifier: 2.4.5.2.9
Parent bin: Cellular respiration > oxidative phosphorylation > cytochrome c oxidase complex > accessory assembly components

Genes assigned to this bin (4):
- LOC119332060 (protein SCO1 homolog 1, mitochondrial-like)
- LOC119341106 (protein SCO1 homolog 1, mitochondrial-like)
- TRIDC5AG031440
- TRIDC5BG033170
